Prephenate biosynthesis in Flammeovirga pacifica

Class: Metabolic intermediate biosynthesis. Proteins placed by automatic annotation (unreviewed entries).

Sub-pathway: prephenate from chorismate
Step 1 of 1: chorismate mutase (EC 5.4.99.5); prephenate dehydratase (EC 4.2.1.51). Genes: NH26_06425 (A0A1S1YYK6)
  chorismate = prephenate [RHEA:13897]
  prephenate + H(+) = 3-phenylpyruvate + CO2 + H2O [RHEA:21648]
